Organism: Schrenkiella parvula
Source: MapMan bin assignment (PLAZA 5.0)

Genes assigned to this bin (1):
- Sp7g19010

MapMan bin: Amino acid metabolism > degradation > branched-chain amino acid > isoleucine > 3-hydroxypropionate dehydrogenase
Identifier: 4.2.7.7.1
Parent bin: Amino acid metabolism > degradation > branched-chain amino acid > isoleucine
